One subsystem of AGORA2 Actinobacillus pleuropneumoniae serovar 9 str CVJ13261, a genome-scale metabolic model of Actinobacillus pleuropneumoniae serovar 9 str CVJ13261, version 2.01: 3 reactions and 5 genes.

1. beta-D-Galactosyl-1,4-beta-D-glucosylceramide galactohydrolase
   beta-D-Galactosyl-1,4-beta-D-glucosylceramide + H2O <=> D-Galactose + D-glucosyl-N-acylsphingosine  (cytosol)
   Genes: DRF63_RS05475 [WP_005597722.1] or APPSER9_RS05385

2. beta-D-Galactosyl-1,4-beta-D-glucosylceramide galactohydrolase
   beta-D-Galactosyl-1,4-beta-D-glucosylceramide + H2O <=> beta D-Galactose + D-glucosyl-N-acylsphingosine  (cytosol)
   Genes: APPSER9_RS05385 or DRF63_RS05475 [WP_005597722.1]

3. Sphingomyelin Phosphodiesterase, EC 3.1.4.12
   H2O + sphingomyelin betaine => choline phosphate(1-) + N-acylsphingosine + H+  (cytosol)
   Genes: APPSER9_RS03385 or APPSER9_RS09270 or cpdB [WP_005596934.1]

Subsystem: Sphingolipid metabolism